A KEGG organism pathway
Organism: Saccharomycodes ludwigii (Eukaryotes > Fungi > Ascomycetes > Saccharomycetes)
Derived from the reference map by orthology, which does not show that the pathway is active here.

Genes:
* SCDLUD_003275: hypothetical protein [K03010; EC 2.7.7.6]
* SCDLUD_000270: hypothetical protein [K03006; EC 2.7.7.6]
* SCDLUD_002459: hypothetical protein [K03011]
* SCDLUD_000933: hypothetical protein [K03008]
* SCDLUD_002614: hypothetical protein [K03012]
* SCDLUD_003273: hypothetical protein [K03015]
* SCDLUD_001100: hypothetical protein [K03017]
* SCDLUD_002118: hypothetical protein [K03021; EC 2.7.7.6]
* SCDLUD_003207: hypothetical protein [K03018; EC 2.7.7.6]
* SCDLUD_002897: hypothetical protein [K03020]
* SCDLUD_002350: hypothetical protein [K03027]
* SCDLUD_000013: hypothetical protein [K03023]
* SCDLUD_003446: hypothetical protein [K03025]
* SCDLUD_002854: hypothetical protein [K03024]
* SCDLUD_004776: hypothetical protein [K03022]
* SCDLUD_004493: hypothetical protein [K25304]
* SCDLUD_003701: hypothetical protein [K03019]
* SCDLUD_000622: hypothetical protein [K03002; EC 2.7.7.6]
* SCDLUD_000453: hypothetical protein [K02999; EC 2.7.7.6]
* SCDLUD_000423: hypothetical protein [K03000]
* SCDLUD_001780: hypothetical protein [K03001]
* SCDLUD_000455: hypothetical protein [K03004]
* SCDLUD_003924: hypothetical protein [K03005]
* SCDLUD_005118: hypothetical protein [K03013]
* SCDLUD_000010: hypothetical protein [K03014]
* SCDLUD_002086: hypothetical protein [K03016]
* SCDLUD_002953: hypothetical protein [K03009]
* SCDLUD_002106: hypothetical protein [K03007]

Name of this pathway: RNA polymerase - Saccharomycodes ludwigii
KEGG pathway slud03020
Class: Genetic Information Processing > Transcription
